Organism: Zea mays
Source: MapMan bin assignment (MapMan store resource 537)

Genes assigned to this bin (1):
- LOC103627634 (ATP-dependent DNA helicase homolog RECG chloroplastic)

MapMan bin: Cell division > DNA replication > organelle machinery > genome stability maintenance > DNA translocase (RecG)
Identifier: 13.1.6.8.2
Parent bin: Cell division > DNA replication > organelle machinery > genome stability maintenance
